MapMan bin: amino acid metabolism > synthesis > aspartate family > asparagine > asparagine synthetase
Species: Eucalyptus grandis
Database: MapMan bin assignment (MapMan 3, Phytozome 201)
Identifier: 13.1.3.1.1
Parent bin: amino acid metabolism > synthesis > aspartate family > asparagine

Genes assigned to this bin (2):
- LOC104418265 (asparagine synthetase [glutamine-hydrolyzing] 2)
- LOC104455737 (asparagine synthetase domain-containing protein 1)
